One subsystem of EMBL GEMs Shewanella loihica PV 4, a genome-scale metabolic model of Shewanella loihica PV 4: 20 reactions and 19 genes.
The model file names no subsystems; reactions are grouped by the subsystem or pathway that their identifiers have in BiGG, VMH, KEGG or MetaCyc, so a group may be only a fragment of its pathway.

1. Adenylosuccinate synthase, EC 6.3.4.4
   L-Aspartate + GTP + IMP => N6-(1,2-Dicarboxyethyl)-AMP + GDP + 2 H+ + Phosphate  (cytosol)
   Genes: WP_011867087.1

2. Adenylsuccinate lyase, EC 4.3.2.2
   N6-(1,2-Dicarboxyethyl)-AMP <=> AMP + Fumarate  (cytosol)
   Genes: WP_011865357.1

3. Adenylosuccinate lyase, EC 4.3.2.2
   (S)-2-[5-Amino-1-(5-phospho-D-ribosyl)imidazole-4-carboxamido]succinate <=> 5-Amino-1-(5-Phospho-D-ribosyl)imidazole-4-carboxamide + Fumarate  (cytosol)
   Genes: WP_011865357.1

4. Phosphoribosylaminoimidazolecarboxamide formyltransferase, EC 2.1.2.3
   10-Formyltetrahydrofolate + 5-Amino-1-(5-Phospho-D-ribosyl)imidazole-4-carboxamide <=> 5-Formamido-1-(5-phospho-D-ribosyl)imidazole-4-carboxamide + 5,6,7,8-Tetrahydrofolate  (cytosol)
   Genes: WP_011867208.1

5. IMP cyclohydrolase, EC 3.5.4.10
   H2O + IMP <=> 5-Formamido-1-(5-phospho-D-ribosyl)imidazole-4-carboxamide  (cytosol)
   Genes: WP_011867208.1

6. Phosphoribosylglycinamide formyltransferase, EC 2.1.2.2
   10-Formyltetrahydrofolate + N1-(5-Phospho-D-ribosyl)glycinamide <=> N2-Formyl-N1-(5-phospho-D-ribosyl)glycinamide + H+ + 5,6,7,8-Tetrahydrofolate  (cytosol)
   Genes: WP_011865311.1

7. Phosphoribosylformylglycinamidine synthase, EC 6.3.5.3
   ATP + N2-Formyl-N1-(5-phospho-D-ribosyl)glycinamide + L-Glutamine + H2O => ADP + 2-(Formamido)-N1-(5-phospho-D-ribosyl)acetamidine + L-Glutamate + H+ + Phosphate  (cytosol)
   Genes: WP_011865103.1

8. Phosphoribosylaminoimidazole synthase, EC 6.3.3.1
   ATP + 2-(Formamido)-N1-(5-phospho-D-ribosyl)acetamidine => ADP + 5-amino-1-(5-phospho-D-ribosyl)imidazole + 2 H+ + Phosphate  (cytosol)
   Genes: WP_011865312.1

9. Aspartate carbamoyltransferase, EC 2.1.3.2
   L-Aspartate + Carbamoyl phosphate => N-Carbamoyl-L-aspartate + H+ + Phosphate  (cytosol)
   Genes: WP_011864817.1

10. Dihydroorotase, EC 3.5.2.3
   (S)-Dihydroorotate + H2O <=> N-Carbamoyl-L-aspartate + H+  (cytosol)
   Genes: WP_011864534.1 or WP_011864817.1 or WP_011866383.1

11. CTP synthase (glutamine), EC 6.3.4.2
   ATP + L-Glutamine + H2O + UTP => ADP + CTP + L-Glutamate + 2 H+ + Phosphate  (cytosol)
   Genes: WP_011865006.1

12. Dihydoorotic acid dehydrogenase (quinone8)
   (S)-Dihydroorotate + Ubiquinone-8 => Orotate + Ubiquinol-8  (cytosol)
   Genes: WP_011865608.1

13. Orotate phosphoribosyltransferase, EC 2.4.2.10
   Orotidine 5'-phosphate + Diphosphate <=> Orotate + 5-Phospho-alpha-D-ribose 1-diphosphate  (cytosol)
   Genes: WP_011867282.1

14. Glutamine phosphoribosyldiphosphate amidotransferase, EC 2.4.2.14
   L-Glutamine + H2O + 5-Phospho-alpha-D-ribose 1-diphosphate => L-Glutamate + Diphosphate + 5-Phospho-beta-D-ribosylamine  (cytosol)
   Genes: WP_011866099.1

15. Phosphoribosylglycinamide synthase, EC 6.3.4.13
   ATP + Glycine + 5-Phospho-beta-D-ribosylamine <=> ADP + N1-(5-Phospho-D-ribosyl)glycinamide + H+ + Phosphate  (cytosol)
   Genes: WP_011867209.1

16. Dihydroorotic acid (menaquinone-8)
   (S)-Dihydroorotate + Menaquinone 8 => Menaquinol 8 + Orotate  (cytosol)
   Genes: WP_011865608.1

17. IMP dehydrogenase, EC 1.1.1.205
   H2O + IMP + NAD+ => H+ + NADH + Xanthosine 5'-phosphate  (cytosol)
   Genes: WP_011865099.1 or WP_011866166.1

18. GMP synthase, EC 6.3.5.2
   ATP + L-Glutamine + H2O + Xanthosine 5'-phosphate => AMP + L-Glutamate + GMP + 2 H+ + Diphosphate  (cytosol)
   Genes: WP_011865100.1

19. Orotidine-5'-phosphate decarboxylase, EC 4.1.1.23
   H+ + Orotidine 5'-phosphate => CO2 + UMP  (cytosol)
   Genes: WP_011865756.1

20. Phosphoribosylaminoimidazolesuccinocarboxamide synthase, EC 6.3.2.6
   5-amino-1-(5-phospho-D-ribosyl)imidazole-4-carboxylate + L-Aspartate + ATP => (S)-2-[5-Amino-1-(5-phospho-D-ribosyl)imidazole-4-carboxamido]succinate + ADP + H+ + Phosphate  (cytosol)
   Genes: WP_011866009.1

Genes: WP_011865357.1, WP_011867087.1, WP_011867208.1, WP_011864817.1, WP_011865006.1, WP_011865608.1, WP_011864534.1, WP_011866383.1, WP_011865311.1, WP_011866099.1, WP_011865100.1, WP_011865099.1, WP_011866166.1, WP_011865756.1, WP_011867282.1, WP_011867209.1, WP_011865312.1, WP_011866009.1, WP_011865103.1

Subsystem: Purine and Pyrimidine Biosynthesis